Styrene degradation - Caproicibacterium sp. BJN0003
KEGG pathway cabj00643
Organism: Caproicibacterium sp. BJN0003
Derived from the reference map by orthology, which does not show that the pathway is active here.
Only part of this genome's gene assignments is listed here.
Class: Metabolism > Xenobiotics biodegradation and metabolism

[Reactions]
  Acrylic acid => Propenoyl-CoA. Acetyl-CoA + Acrylic acid <=> Acetate + Propenoyl-CoA (R05509, EC 2.8.3.12). Catalysed by glutaconate CoA-transferase, subunit A: gctA (OP489_11050), gctA (OP489_11590).
